Organism: Homo sapiens

Components:
1. BRINP2 (BMP/retinoic acid-inducible neural-specific protein 2, UniProt Q9C0B6)
2. RDH14 (Retinol dehydrogenase 14, UniProt Q9HBH5)

hu.MAP: huMAP3_01024.1
Evidence: machine learning method evidence used in automatic assertion (ECO:0008004)

Complex: Predicted complex BRINP2-RDH14
Complex Portal accession: CPX-14281